A KEGG organism pathway
Organism: Cannabis sativa (hemp) (Eukaryotes > Plants > Eudicots > Hemp family)
Genes are placed on KEGG's reference pathway by orthology. The organism may not use every step.

[Reactions]
2-Oxo-3-hydroxy-4-phosphobutanoate <=> O-Phospho-4-hydroxy-L-threonine. O-Phospho-4-hydroxy-L-threonine + 2-Oxoglutarate <=> 2-Oxo-3-hydroxy-4-phosphobutanoate + L-Glutamate (R05085, EC 2.6.1.52). Catalysed by phosphoserine aminotransferase: 115702620.
Pyridoxine phosphate => Pyridoxal phosphate. Pyridoxine phosphate + Oxygen <=> Hydrogen peroxide + Pyridoxal phosphate (R00278, EC 1.4.3.5). Catalysed by pyridoxamine 5'-phosphate oxidase: 115706190; pyridoxal 5'-phosphate synthase / NAD(P)H-hydrate epimerase: 115725438.
D-Ribose 5-phosphate + D-Glyceraldehyde 3-phosphate + L-Glutamine => Pyridoxal phosphate. D-Ribose 5-phosphate + D-Glyceraldehyde 3-phosphate + L-Glutamine <=> Pyridoxal phosphate + L-Glutamate + 3 H2O + Orthophosphate (R10089, EC 4.3.3.6). Catalysed by pyridoxal 5'-phosphate synthase pdxS subunit: 115707858, 115719599, 133031427; pyridoxal 5'-phosphate synthase pdxT subunit: 133037338.
O-Phospho-4-hydroxy-L-threonine => 4-Hydroxy-L-threonine. O-Phospho-4-hydroxy-L-threonine + H2O <=> 4-Hydroxy-L-threonine + Orthophosphate (R05086, EC 4.2.3.1). Catalysed by threonine synthase: 115706054.
Pyridoxine <=> Pyridoxal. Pyridoxine + NADP+ <=> Pyridoxal + NADPH + H+ (R01708, EC 1.1.1.65). Catalysed by pyridoxine 4-dehydrogenase: 115717442, 133037697.
Pyridoxal => Pyridoxal phosphate. ATP + Pyridoxal <=> ADP + Pyridoxal phosphate (R00174, EC 2.7.1.35). Catalysed by pyridoxine kinase: 115722316.
Pyridoxal phosphate => Pyridoxal. Pyridoxal phosphate + H2O <=> Pyridoxal + Orthophosphate (R00173, EC 3.1.3.74). Catalysed by pyridoxal phosphate phosphatase PHOSPHO2: 115695127, 115704928, 115704930, 115704970, 115706703.
Pyridoxine <=> Pyridoxal. Pyridoxine + Oxygen <=> Pyridoxal + Hydrogen peroxide (R01711, EC 1.4.3.5). Catalysed by pyridoxamine 5'-phosphate oxidase: 115706190; pyridoxal 5'-phosphate synthase / NAD(P)H-hydrate epimerase: 115725438.
Pyridoxine => Pyridoxine phosphate. ATP + Pyridoxine <=> ADP + Pyridoxine phosphate (R01909, EC 2.7.1.35). Catalysed by pyridoxine kinase: 115722316.
Pyridoxine phosphate => Pyridoxine. Pyridoxine + Orthophosphate <=> Pyridoxine phosphate + H2O (R01911, EC 3.1.3.74). Catalysed by pyridoxal phosphate phosphatase PHOSPHO2: 115695127, 115704928, 115704930, 115704970, 115706703.
Pyridoxamine phosphate => Pyridoxal phosphate. Pyridoxamine phosphate + H2O + Oxygen <=> Pyridoxal phosphate + Ammonia + Hydrogen peroxide (R00277, EC 1.4.3.5). Catalysed by pyridoxamine 5'-phosphate oxidase: 115706190; pyridoxal 5'-phosphate synthase / NAD(P)H-hydrate epimerase: 115725438.
Pyridoxamine <=> Pyridoxal. Pyridoxamine + H2O + Oxygen <=> Pyridoxal + Ammonia + Hydrogen peroxide (R01710, EC 1.4.3.5). Catalysed by pyridoxamine 5'-phosphate oxidase: 115706190; pyridoxal 5'-phosphate synthase / NAD(P)H-hydrate epimerase: 115725438.
Pyridoxamine => Pyridoxamine phosphate. ATP + Pyridoxamine <=> ADP + Pyridoxamine phosphate (R02493, EC 2.7.1.35). Catalysed by pyridoxine kinase: 115722316.
Pyridoxamine phosphate => Pyridoxamine. Pyridoxamine + Orthophosphate <=> Pyridoxamine phosphate + H2O (R02494, EC 3.1.3.74). Catalysed by pyridoxal phosphate phosphatase PHOSPHO2: 115695127, 115704928, 115704930, 115704970, 115706703.

This pathway is Vitamin B6 metabolism - Cannabis sativa (hemp).
KEGG pathway csav00750
Class: Metabolism > Metabolism of cofactors and vitamins

[Modules complete in this genome]
Pyridoxal phosphate biosynthesis, R5P + glyceraldehyde-3P + glutamine => pyridoxal-P (M00916)
